Alanine, aspartate and glutamate metabolism - Colletotrichum higginsianum
KEGG pathway chig00250
Organism: Colletotrichum higginsianum (Eukaryotes > Fungi > Ascomycetes > Sordariomycetes)
Derived from the reference map by orthology, which does not show that the pathway is active here.
Class: Metabolism > Amino acid metabolism

## GABA (gamma-Aminobutyrate) shunt (module M00027, complete in this genome)
1) L-Glutamate => 4-Aminobutanoate. L-Glutamate <=> 4-Aminobutanoate + CO2 (R00261, EC 4.1.1.15). Catalysed by glutamate decarboxylase: CH63R_07374, CH63R_10757, CH63R_01306.
2) 4-Aminobutanoate <=> Succinate semialdehyde. 4-Aminobutanoate + 2-Oxoglutarate <=> Succinate semialdehyde + L-Glutamate (R01648, EC 2.6.1.19). Catalysed by 4-aminobutyrate aminotransferase / (S)-3-amino-2-methylpropionate transaminase: CH63R_02700, CH63R_10860.
3) Succinate semialdehyde => Succinate. Succinate semialdehyde + NAD+ + H2O <=> Succinate + NADH + H+ (R00713, EC 1.2.1.16). Catalysed by succinate-semialdehyde dehydrogenase / glutarate-semialdehyde dehydrogenase: CH63R_05646, CH63R_10859, CH63R_00131, CH63R_00280. Alternatively: Succinate semialdehyde + NADP+ + H2O <=> Succinate + NADPH + H+ (R00714, EC 1.2.1.16, 1.2.1.79). Catalysed by succinate-semialdehyde dehydrogenase / glutarate-semialdehyde dehydrogenase: CH63R_05646, CH63R_10859, CH63R_00131, CH63R_00280.

## Further reactions
L-Glutamate <=> Ammonia + 2-Oxoglutarate. L-Glutamate + NAD+ + H2O <=> 2-Oxoglutarate + Ammonia + NADH + H+ (R00243, EC 1.4.1.2). Catalysed by glutamate dehydrogenase: CH63R_01973.
L-Glutamine + 2-Oxoglutarate => L-Glutamate. 2 L-Glutamate + NAD+ <=> L-Glutamine + 2-Oxoglutarate + NADH + H+ (R00093, EC 1.4.1.14). Catalysed by glutamate synthase (NADH): CH63R_12724.
L-Glutamate <=> Ammonia + 2-Oxoglutarate. L-Glutamate + NADP+ + H2O <=> 2-Oxoglutarate + Ammonia + NADPH + H+ (R00248, EC 1.4.1.4). Catalysed by glutamate dehydrogenase (NADP+): CH63R_04437.
L-Glutamate => L-Glutamine. ATP + L-Glutamate + Ammonia <=> ADP + Orthophosphate + L-Glutamine (R00253, EC 6.3.1.2). Catalysed by glutamine synthetase: CH63R_06956, CH63R_08842.
L-Glutamine => Ammonia + L-Glutamate. L-Glutamine + H2O <=> L-Glutamate + Ammonia (R00256, EC 6.3.5.5). Catalysed by carbamoyl-phosphate synthase large subunit: CH63R_00672; carbamoyl-phosphate synthase small subunit: CH63R_04678; carbamoyl-phosphate synthase / aspartate carbamoyltransferase: CH63R_07786.
L-Glutamine => Carbamoyl phosphate. 2 ATP + L-Glutamine + HCO3- + H2O <=> 2 ADP + Orthophosphate + L-Glutamate + Carbamoyl phosphate (R00575, EC 6.3.5.5). Catalysed by carbamoyl-phosphate synthase large subunit: CH63R_00672; carbamoyl-phosphate synthase small subunit: CH63R_04678; carbamoyl-phosphate synthase / aspartate carbamoyltransferase: CH63R_07786.
2-Oxoglutaramate => 2-Oxoglutarate. 2-Oxoglutaramate + H2O <=> 2-Oxoglutarate + Ammonia (R00269, EC 3.5.1.3). Catalysed by omega-amidase: CH63R_08896.
L-Glutamine => D-Glucosamine 6-phosphate. L-Glutamine + D-Fructose 6-phosphate <=> L-Glutamate + D-Glucosamine 6-phosphate (R00768, EC 2.6.1.16). Catalysed by glutamine---fructose-6-phosphate transaminase (isomerizing): CH63R_00636.
L-Glutamine => 5-Phosphoribosylamine. 5-Phosphoribosylamine + Diphosphate + L-Glutamate <=> L-Glutamine + 5-Phospho-alpha-D-ribose 1-diphosphate + H2O (R01072, EC 2.4.2.14). Catalysed by amidophosphoribosyltransferase: CH63R_08776.
(S)-1-Pyrroline-5-carboxylate <=> L-Glutamate. (S)-1-Pyrroline-5-carboxylate + NAD+ + 2 H2O <=> L-Glutamate + NADH + H+ (R00707, EC 1.2.1.88). Catalysed by 1-pyrroline-5-carboxylate dehydrogenase: CH63R_10525, CH63R_11734.
(S)-1-Pyrroline-5-carboxylate <=> L-Glutamate. (S)-1-Pyrroline-5-carboxylate + NADP+ + 2 H2O <=> L-Glutamate + NADPH + H+ (R00708, EC 1.2.1.88). Catalysed by 1-pyrroline-5-carboxylate dehydrogenase: CH63R_10525, CH63R_11734.
L-Alanine <=> Pyruvate. L-Alanine + 2-Oxoglutarate <=> Pyruvate + L-Glutamate (R00258, EC 2.6.1.2). Catalysed by alanine transaminase: CH63R_08094.
L-Alanine => Pyruvate. L-Alanine + Glyoxylate <=> Pyruvate + Glycine (R00369, EC 2.6.1.44). Catalysed by alanine-glyoxylate transaminase / serine-glyoxylate transaminase / serine-pyruvate transaminase: CH63R_12788.
2-Oxosuccinamate => Oxaloacetate. 2-Oxosuccinamate + H2O <=> Oxaloacetate + Ammonia (R00348, EC 3.5.1.3). Catalysed by omega-amidase: CH63R_08896.
L-Aspartate <=> Oxaloacetate. L-Aspartate + 2-Oxoglutarate <=> Oxaloacetate + L-Glutamate (R00355, EC 2.6.1.1). Catalysed by aspartate aminotransferase, cytoplasmic: CH63R_04917, CH63R_05001, CH63R_01328; aspartate aminotransferase, mitochondrial: CH63R_07908.
L-Asparagine => L-Aspartate. L-Asparagine + H2O <=> L-Aspartate + Ammonia (R00485, EC 3.5.1.1). Catalysed by L-asparaginase: CH63R_05160, CH63R_06540, CH63R_07617, CH63R_08636.
L-Aspartate <=> L-Asparagine. ATP + L-Aspartate + L-Glutamine + H2O <=> AMP + Diphosphate + L-Asparagine + L-Glutamate (R00578, EC 6.3.5.4). Catalysed by asparagine synthase (glutamine-hydrolysing): CH63R_08654, CH63R_08821, CH63R_10076, CH63R_00097, CH63R_13903.
L-Aspartate => N6-(1,2-Dicarboxyethyl)-AMP. GTP + IMP + L-Aspartate <=> GDP + Orthophosphate + N6-(1,2-Dicarboxyethyl)-AMP (R01135, EC 6.3.4.4). Catalysed by adenylosuccinate synthase: CH63R_05056.
N6-(1,2-Dicarboxyethyl)-AMP => Fumarate. N6-(1,2-Dicarboxyethyl)-AMP <=> Fumarate + AMP (R01083, EC 4.3.2.2). Catalysed by adenylosuccinate lyase: CH63R_08275.
L-Aspartate => N-Carbamoyl-L-aspartate. Carbamoyl phosphate + L-Aspartate <=> Orthophosphate + N-Carbamoyl-L-aspartate (R01397, EC 2.1.3.2). Catalysed by carbamoyl-phosphate synthase / aspartate carbamoyltransferase: CH63R_07786.
L-Aspartate => N-(L-Arginino)succinate. ATP + L-Citrulline + L-Aspartate <=> AMP + Diphosphate + N-(L-Arginino)succinate (R01954, EC 6.3.4.5). Catalysed by argininosuccinate synthase: CH63R_06108, CH63R_12491.
N-(L-Arginino)succinate => Fumarate. N-(L-Arginino)succinate <=> Fumarate + L-Arginine (R01086, EC 4.3.2.1). Catalysed by argininosuccinate lyase: CH63R_11852, CH63R_13144.

## Compounds on the reference map, across all species
Ammonia; Pyruvate; L-Glutamate; 2-Oxoglutarate; Oxaloacetate; L-Alanine; Succinate; L-Aspartate; L-Glutamine; Fumarate; L-Asparagine; Citrate; Carbamoyl phosphate; Succinate semialdehyde; 4-Aminobutanoate; D-Glucosamine 6-phosphate; D-Aspartate; N-Carbamoyl-L-aspartate; 2-Oxoglutaramate; N-Acetyl-L-aspartate; 2-Oxosuccinamate; 5-Phosphoribosylamine; N-(L-Arginino)succinate; N6-(1,2-Dicarboxyethyl)-AMP; (S)-1-Pyrroline-5-carboxylate; N-Acetylaspartylglutamate; beta-Citryl-L-glutamate; N-Acetylaspartylglutamylglutamate

## Modules complete in this genome
GABA (gamma-Aminobutyrate) shunt (M00027)

## Related pathways
Glycolysis / Gluconeogenesis; Citrate cycle (TCA cycle); Arginine biosynthesis; Purine metabolism; Pyrimidine metabolism; Glycine, serine and threonine metabolism; Monobactam biosynthesis; Lysine biosynthesis; Arginine and proline metabolism; Histidine metabolism; beta-Alanine metabolism; Cyanoamino acid metabolism; D-Amino acid metabolism; Glutathione metabolism; Amino sugar and nucleotide sugar metabolism; Pyruvate metabolism; Glyoxylate and dicarboxylate metabolism; Butanoate metabolism; C5-Branched dibasic acid metabolism; Nicotinate and nicotinamide metabolism; Pantothenate and CoA biosynthesis; Porphyrin metabolism; Nitrogen metabolism
